# Sulfur metabolism - Rathayibacter sp. VKM Ac-2759
KEGG pathway rath00920
Organism: Rathayibacter sp. VKM Ac-2759 (Prokaryotes > Bacteria > Actinomycetota > Rathayibacter)
Derived from the reference map by orthology, which does not show that the pathway is active here.
Only part of this genome's gene assignments is listed here.
Class: Metabolism > Energy metabolism

[Cysteine biosynthesis, serine => cysteine (module M00021, complete in this genome)]
1) L-Serine => O-Acetyl-L-serine. L-Serine + Acetyl-CoA <=> O-Acetyl-L-serine + CoA (R00586, EC 2.3.1.30). Catalysed by serine O-acetyltransferase: cysE (GSU68_03825).
2) O-Acetyl-L-serine + Hydrogen sulfide => L-Cysteine. O-Acetyl-L-serine + Hydrogen sulfide <=> L-Cysteine + Acetate (R00897, EC 2.5.1.47). Catalysed by cysteine synthase: cysK (GSU68_03820).

[Further reactions]
* L-Homoserine => O-Succinyl-L-homoserine. Succinyl-CoA + L-Homoserine <=> CoA + O-Succinyl-L-homoserine (R01777, EC 2.3.1.46). Catalysed by homoserine O-acetyltransferase/O-succinyltransferase: GSU68_11880.

[Modules complete in this genome]
* Cysteine biosynthesis, serine => cysteine (M00021)
